Prephenate biosynthesis in Candidatus Hamiltonella defensa 5AT (Acyrthosiphon pisum)

Class: Metabolic intermediate biosynthesis. Proteins placed by automatic annotation (unreviewed entries).

Other members. Genes: HDEF_0096 (C4K8N4)
